MapMan bin: RNA biosynthesis > RNA polymerase II-dependent transcription > transcription co-activation > MEDIATOR complex > head module > component MED17
Species: Schrenkiella parvula
Database: MapMan bin assignment (PLAZA 5.0)
Identifier: 15.3.4.4.1.4
Parent bin: RNA biosynthesis > RNA polymerase II-dependent transcription > transcription co-activation > MEDIATOR complex > head module

Genes assigned to this bin (1):
- Sp6g24230
